Nitrate reduction (assimilation) in Luteipulveratus mongoliensis

Class: Nitrogen metabolism. Proteins placed by automatic annotation (unreviewed entries).

Member: assimilatory sulfite reductase (ferredoxin) (EC 1.8.7.1). Genes: VV02_06085 (A0A0K1JFN0)
  hydrogen sulfide + 6 oxidized [2Fe-2S]-[ferredoxin] + 3 H2O = sulfite + 6 reduced [2Fe-2S]-[ferredoxin] + 7 H(+) [RHEA:23132]
